Gut microbiome atlas model msp_0505: Valine, leucine and isoleucine biosynthesis
Organism: unclassified Oscillibacter (metagenomic species pangenome msp_0505)
9 reactions.
The model file names no subsystems; reactions are grouped by the subsystem or pathway that their identifiers have in BiGG, VMH, KEGG or MetaCyc, so a group may be only a fragment of its pathway.

reaction | equation | compartment | EC | gene rule | PMID
rxn00735 | NADH + CO2 + 2-Oxobutyrate <=> NAD + D-erythro-3-Methylmalate | cytosol | 1.1.1.85 | - | -
rxn02751 | H2O + Citraconate <=> D-erythro-3-Methylmalate | cytosol | - | - | -
(R)-2-Methylmalate hydro-lyase | D-Citramalate <=> H2O + Citraconate | cytosol | 4.2.1.35 | - | -
2-Isopropylmalate hydro-lyase | 2-Isopropylmalate <=> H2O + 2-Isopropylmaleate | cytosol | 4.2.1.33 | - | -
3-Isopropylmalate hydro-lyase | 3-Isopropylmalate <=> H2O + 2-Isopropylmaleate | cytosol | 4.2.1.33 | - | -
3-Isopropylmalate:NAD+ oxidoreductase | NAD + 3-Isopropylmalate <=> NADH + H+ + 2-isopropyl-3-oxosuccinate | cytosol | 1.1.1.85 | - | -
(R)-2,3-Dihydroxy-3-methylbutanoate:NADP+ oxidoreductase | NADPH + H+ + 2-Oxo-3-hydroxyisovalerate => NADP + 2,3-Dihydroxy-isovalerate | cytosol | 1.1.1.86 | - | -
(S)-2-Aceto-2-hydroxybutanoate:NADP+ oxidoreductase (isomerizing) | 2-Aceto-2-hydroxybutanoate <=> (R)-3-Hydroxy-3-methyl-2-oxopentanoate | cytosol | 1.1.1.86, 5.4.99.3 | - | -
(R)-2,3-Dihydroxy-3-methylpentanoate:NADP+ oxidoreductase | NADPH + H+ + (R)-3-Hydroxy-3-methyl-2-oxopentanoate => NADP + 2,3-Dihydroxy-3-methylvalerate | cytosol | 1.1.1.86 | - | -